L-isoleucine biosynthesis in Neobacillus thermocopriae

Class: Amino-acid biosynthesis. Proteins placed by automatic annotation (unreviewed entries).

Sub-pathway: 2-oxobutanoate from L-threonine
Step 1 of 1: threonine ammonia-lyase (EC 4.3.1.19). Genes: ilvA (G4Z05_03685, A0A6B3TNS3)
  L-threonine = 2-oxobutanoate + NH4(+) [RHEA:22108]

Sub-pathway: L-isoleucine from 2-oxobutanoate
Step 1 of 4: acetolactate synthase (EC 2.2.1.6). Genes: ilvN (G4Z05_06445, A0A6B3TNJ2), ilvB (G4Z05_06450, A0A6B3TQ65)
  2 pyruvate + H(+) = (2S)-2-acetolactate + CO2 [RHEA:25249]
Step 2 of 4: ketol-acid reductoisomerase (NADP(+)) (EC 1.1.1.86); ketol-acid reductoisomerase [NAD(P)(+)] (EC 1.1.1.383). Genes: ilvC (G4Z05_06440, A0A6B3TNJ1)
  (2R)-2,3-dihydroxy-3-methylbutanoate + NADP(+) = (2S)-2-acetolactate + NADPH + H(+) [RHEA:22068]
  (2R,3R)-2,3-dihydroxy-3-methylpentanoate + NADP(+) = (S)-2-ethyl-2-hydroxy-3-oxobutanoate + NADPH + H(+) [RHEA:13493]
Step 3 of 4: dihydroxy-acid dehydratase (EC 4.2.1.9). Genes: ilvD (G4Z05_06455, A0A6B3TS47)
  (2R)-2,3-dihydroxy-3-methylbutanoate = 3-methyl-2-oxobutanoate + H2O [RHEA:24809]
  (2R,3R)-2,3-dihydroxy-3-methylpentanoate = (S)-3-methyl-2-oxopentanoate + H2O [RHEA:27694]
Step 4 of 4: branched-chain-amino-acid transaminase (EC 2.6.1.42). Genes: ilvE (G4Z05_06460, A0A6B3TPJ4)
  L-valine + 2-oxoglutarate = 3-methyl-2-oxobutanoate + L-glutamate [RHEA:24813]
  L-isoleucine + 2-oxoglutarate = (S)-3-methyl-2-oxopentanoate + L-glutamate [RHEA:24801]
  L-leucine + 2-oxoglutarate = 4-methyl-2-oxopentanoate + L-glutamate [RHEA:18321]
